Riboflavin/FAD biosynthesis in Uruburuella suis 125802

Genome GCF_022870845.1 (Betaproteobacteria); 7 of 12 orthologous groups present.

- ribA, GTP cyclohydrolase II (COG0807; EC 3.5.4.25): LVJ78_RS04545 (WP_132953762.1, 198 aa), LVJ78_RS07715 (WP_132954327.1, 451 aa)
  GTP + 4 H2O = 2,5-diamino-6-hydroxy-4-(5-phosphoribosylamino)-pyrimidine + formate + 2 phosphate + 3 H(+)
- RibD1, Diaminohydroxyphosphoribosylaminopyrimidine deaminase (COG0117; EC 3.5.4.26): LVJ78_RS01890 (WP_132954184.1, 367 aa)
  2,5-diamino-6-hydroxy-4-(5-phosphoribosylamino)-pyrimidine + H2O + H(+) = 5-amino-6-(5-phospho-D-ribosylamino)uracil + NH4(+)
- RibD2, 5-amino-6-(5-phosphoribosylamino)uracil reductase (COG1985; EC 1.1.1.193): LVJ78_RS01890 (WP_132954184.1, 367 aa), LVJ78_RS02465 (WP_165870943.1, 244 aa)
  5-amino-6-(5-phospho-D-ribitylamino)uracil + NADP(+) = 5-amino-6-(5-phospho-D-ribosylamino)uracil + NADPH + H(+)
- RibB, 3,4-dihydroxy-2-butanone 4-phosphate synthase (COG0108; EC 4.1.99.12): LVJ78_RS07715 (WP_132954327.1, 451 aa)
  D-ribulose 5-phosphate = (2S)-2-hydroxy-3-oxobutyl phosphate + formate + H(+)
- RibE, 6,7-dimethyl-8-ribityllumazine synthase (COG0054; EC 2.5.1.78): LVJ78_RS11025 (WP_132954612.1, 154 aa)
  (2S)-2-hydroxy-3-oxobutyl phosphate + 5-amino-6-(D-ribitylamino)uracil = 6,7-dimethyl-8-(1-D-ribityl)lumazine + phosphate + 2 H2O + H(+)
- RibC, Riboflavin synthase (COG0307; EC 2.5.1.9): LVJ78_RS06345 (WP_132954379.1, 205 aa)
  2 6,7-dimethyl-8-(1-D-ribityl)lumazine + H(+) = 5-amino-6-(D-ribitylamino)uracil + riboflavin
- RibF1, FAD synthase (COG0196; EC 2.7.7.2): LVJ78_RS04685 (WP_132954633.1, 309 aa)
  FMN + ATP + H(+) = FAD + diphosphate
Not found in this genome: gch3 (COG2429), ArfB (COG1402), RibCA (COG1731), RifK (COG1339), RibL (COG0615)
